A KEGG organism pathway
Organism: Pseudobutyrivibrio xylanivorans (Prokaryotes > Bacteria > Clostridia > Pseudobutyrivibrio)
Derived from the reference map by orthology, which does not show that the pathway is active here.

[Reaction sequence 1]
1. Acetyl-[acyl-carrier protein] + Malonyl-[acyl-carrier protein] => Acetoacetyl-[acp]. Acetyl-[acyl-carrier protein] + Malonyl-[acyl-carrier protein] <=> Acetoacetyl-[acp] + CO2 + Acyl-carrier protein (R04355, EC 2.3.1.179). Catalysed by 3-oxoacyl-[acyl-carrier-protein] synthase II: fabF (FXF36_02455).
2. Acetoacetyl-[acp] <=> (3R)-3-Hydroxybutanoyl-[acyl-carrier protein]. (3R)-3-Hydroxybutanoyl-[acyl-carrier protein] + NADP+ <=> Acetoacetyl-[acp] + NADPH + H+ (R04533, EC 1.1.1.100). Catalysed by 3-oxoacyl-[acyl-carrier protein] reductase: FXF36_05190, fabG (FXF36_02460), FXF36_08195.
3. (3R)-3-Hydroxybutanoyl-[acyl-carrier protein] <=> But-2-enoyl-[acyl-carrier protein]. (3R)-3-Hydroxybutanoyl-[acyl-carrier protein] <=> But-2-enoyl-[acyl-carrier protein] + H2O (R04428, EC 4.2.1.59). Catalysed by 3-hydroxyacyl-[acyl-carrier-protein] dehydratase: fabZ (FXF36_02450).
4. But-2-enoyl-[acyl-carrier protein] <=> Butyryl-[acp]. Butyryl-[acp] + NAD+ <=> But-2-enoyl-[acyl-carrier protein] + NADH + H+ (R04429, EC 1.3.1.9). Catalysed by enoyl-[acyl-carrier protein] reductase II: FXF36_02470.
5. Butyryl-[acp] + Malonyl-[acyl-carrier protein] => 3-Oxohexanoyl-[acp]. Butyryl-[acp] + Malonyl-[acyl-carrier protein] <=> 3-Oxohexanoyl-[acp] + CO2 + Acyl-carrier protein (R04952, EC 2.3.1.179). Catalysed by 3-oxoacyl-[acyl-carrier-protein] synthase II: fabF.
6. 3-Oxohexanoyl-[acp] <=> (3R)-3-Hydroxyhexanoyl-[acyl-carrier protein]. (3R)-3-Hydroxyhexanoyl-[acyl-carrier protein] + NADP+ <=> 3-Oxohexanoyl-[acp] + NADPH + H+ (R04953, EC 1.1.1.100). Catalysed by 3-oxoacyl-[acyl-carrier protein] reductase: FXF36_05190, fabG, FXF36_08195.
7. (3R)-3-Hydroxyhexanoyl-[acyl-carrier protein] <=> trans-Hex-2-enoyl-[acp]. (3R)-3-Hydroxyhexanoyl-[acyl-carrier protein] <=> trans-Hex-2-enoyl-[acp] + H2O (R04954, EC 4.2.1.59). Catalysed by 3-hydroxyacyl-[acyl-carrier-protein] dehydratase: fabZ.
8. trans-Hex-2-enoyl-[acp] <=> Hexanoyl-[acp]. Hexanoyl-[acp] + NAD+ <=> trans-Hex-2-enoyl-[acp] + NADH + H+ (R04955, EC 1.3.1.9). Catalysed by enoyl-[acyl-carrier protein] reductase II: FXF36_02470.
9. Hexanoyl-[acp] + Malonyl-[acyl-carrier protein] => 3-Oxooctanoyl-[acp]. Hexanoyl-[acp] + Malonyl-[acyl-carrier protein] <=> 3-Oxooctanoyl-[acp] + CO2 + Acyl-carrier protein (R04957, EC 2.3.1.179). Catalysed by 3-oxoacyl-[acyl-carrier-protein] synthase II: fabF.
10. 3-Oxooctanoyl-[acp] <=> (3R)-3-Hydroxyoctanoyl-[acyl-carrier protein]. (3R)-3-Hydroxyoctanoyl-[acyl-carrier protein] + NADP+ <=> 3-Oxooctanoyl-[acp] + NADPH + H+ (R04536, EC 1.1.1.100). Catalysed by 3-oxoacyl-[acyl-carrier protein] reductase: FXF36_05190, fabG, FXF36_08195.
11. (3R)-3-Hydroxyoctanoyl-[acyl-carrier protein] <=> trans-Oct-2-enoyl-[acp]. (3R)-3-Hydroxyoctanoyl-[acyl-carrier protein] <=> trans-Oct-2-enoyl-[acp] + H2O (R04537, EC 4.2.1.59). Catalysed by 3-hydroxyacyl-[acyl-carrier-protein] dehydratase: fabZ.
12. trans-Oct-2-enoyl-[acp] <=> Octanoyl-[acp]. Octanoyl-[acp] + NAD+ <=> trans-Oct-2-enoyl-[acp] + NADH + H+ (R04958, EC 1.3.1.9). Catalysed by enoyl-[acyl-carrier protein] reductase II: FXF36_02470.
13. Octanoyl-[acp] + Malonyl-[acyl-carrier protein] => 3-Oxodecanoyl-[acp]. Octanoyl-[acp] + Malonyl-[acyl-carrier protein] <=> 3-Oxodecanoyl-[acp] + CO2 + Acyl-carrier protein (R04960, EC 2.3.1.179). Catalysed by 3-oxoacyl-[acyl-carrier-protein] synthase II: fabF.
14. 3-Oxodecanoyl-[acp] <=> (3R)-3-Hydroxydecanoyl-[acyl-carrier protein]. (3R)-3-Hydroxydecanoyl-[acyl-carrier protein] + NADP+ <=> 3-Oxodecanoyl-[acp] + NADPH (R04534, EC 1.1.1.100). Catalysed by 3-oxoacyl-[acyl-carrier protein] reductase: FXF36_05190, fabG, FXF36_08195.
15. (3R)-3-Hydroxydecanoyl-[acyl-carrier protein] <=> trans-Dec-2-enoyl-[acp]. (3R)-3-Hydroxydecanoyl-[acyl-carrier protein] <=> trans-Dec-2-enoyl-[acp] + H2O (R04535, EC 4.2.1.59). Catalysed by 3-hydroxyacyl-[acyl-carrier-protein] dehydratase: fabZ.
16. trans-Dec-2-enoyl-[acp] <=> Decanoyl-[acp]. Decanoyl-[acp] + NAD+ <=> trans-Dec-2-enoyl-[acp] + NADH + H+ (R04961, EC 1.3.1.9). Catalysed by enoyl-[acyl-carrier protein] reductase II: FXF36_02470.
17. Decanoyl-[acp] + Malonyl-[acyl-carrier protein] => 3-Oxododecanoyl-[acp]. Decanoyl-[acp] + Malonyl-[acyl-carrier protein] <=> 3-Oxododecanoyl-[acp] + CO2 + Acyl-carrier protein (R04963, EC 2.3.1.179). Catalysed by 3-oxoacyl-[acyl-carrier-protein] synthase II: fabF.
18. 3-Oxododecanoyl-[acp] <=> (3R)-3-Hydroxydodecanoyl-[acyl-carrier protein]. (3R)-3-Hydroxydodecanoyl-[acyl-carrier protein] + NADP+ <=> 3-Oxododecanoyl-[acp] + NADPH + H+ (R04964, EC 1.1.1.100). Catalysed by 3-oxoacyl-[acyl-carrier protein] reductase: FXF36_05190, fabG, FXF36_08195.
19. (3R)-3-Hydroxydodecanoyl-[acyl-carrier protein] <=> trans-Dodec-2-enoyl-[acp]. (3R)-3-Hydroxydodecanoyl-[acyl-carrier protein] <=> trans-Dodec-2-enoyl-[acp] + H2O (R04965, EC 4.2.1.59). Catalysed by 3-hydroxyacyl-[acyl-carrier-protein] dehydratase: fabZ.
20. trans-Dodec-2-enoyl-[acp] <=> Dodecanoyl-[acyl-carrier protein]. Dodecanoyl-[acyl-carrier protein] + NAD+ <=> trans-Dodec-2-enoyl-[acp] + NADH + H+ (R04724, EC 1.3.1.9). Catalysed by enoyl-[acyl-carrier protein] reductase II: FXF36_02470.
21. Dodecanoyl-[acyl-carrier protein] + Malonyl-[acyl-carrier protein] => 3-Oxotetradecanoyl-[acp]. Dodecanoyl-[acyl-carrier protein] + Malonyl-[acyl-carrier protein] <=> 3-Oxotetradecanoyl-[acp] + CO2 + Acyl-carrier protein (R04726, EC 2.3.1.179). Catalysed by 3-oxoacyl-[acyl-carrier-protein] synthase II: fabF.
22. 3-Oxotetradecanoyl-[acp] <=> (3R)-3-Hydroxytetradecanoyl-[acyl-carrier protein]. (3R)-3-Hydroxytetradecanoyl-[acyl-carrier protein] + NADP+ <=> 3-Oxotetradecanoyl-[acp] + NADPH + H+ (R04566, EC 1.1.1.100). Catalysed by 3-oxoacyl-[acyl-carrier protein] reductase: FXF36_05190, fabG, FXF36_08195.
23. (3R)-3-Hydroxytetradecanoyl-[acyl-carrier protein] <=> trans-Tetradec-2-enoyl-[acp]. (3R)-3-Hydroxytetradecanoyl-[acyl-carrier protein] <=> trans-Tetradec-2-enoyl-[acp] + H2O (R04568, EC 4.2.1.59). Catalysed by 3-hydroxyacyl-[acyl-carrier-protein] dehydratase: fabZ.
24. trans-Tetradec-2-enoyl-[acp] <=> Tetradecanoyl-[acp]. Tetradecanoyl-[acp] + NAD+ <=> trans-Tetradec-2-enoyl-[acp] + NADH + H+ (R04966, EC 1.3.1.9). Catalysed by enoyl-[acyl-carrier protein] reductase II: FXF36_02470.
25. Tetradecanoyl-[acp] + Malonyl-[acyl-carrier protein] => 3-Oxohexadecanoyl-[acp]. Tetradecanoyl-[acp] + Malonyl-[acyl-carrier protein] <=> 3-Oxohexadecanoyl-[acp] + CO2 + Acyl-carrier protein (R04968, EC 2.3.1.179). Catalysed by 3-oxoacyl-[acyl-carrier-protein] synthase II: fabF.
26. 3-Oxohexadecanoyl-[acp] <=> (3R)-3-Hydroxypalmitoyl-[acyl-carrier protein]. (3R)-3-Hydroxypalmitoyl-[acyl-carrier protein] + NADP+ <=> 3-Oxohexadecanoyl-[acp] + NADPH + H+ (R04543, EC 1.1.1.100). Catalysed by 3-oxoacyl-[acyl-carrier protein] reductase: FXF36_05190, fabG, FXF36_08195.
27. (3R)-3-Hydroxypalmitoyl-[acyl-carrier protein] <=> trans-Hexadec-2-enoyl-[acp]. (3R)-3-Hydroxypalmitoyl-[acyl-carrier protein] <=> trans-Hexadec-2-enoyl-[acp] + H2O (R04544, EC 4.2.1.59). Catalysed by 3-hydroxyacyl-[acyl-carrier-protein] dehydratase: fabZ.
28. trans-Hexadec-2-enoyl-[acp] <=> Hexadecanoyl-[acp]. Hexadecanoyl-[acp] + NAD+ <=> trans-Hexadec-2-enoyl-[acp] + NADH + H+ (R04969, EC 1.3.1.9). Catalysed by enoyl-[acyl-carrier protein] reductase II: FXF36_02470.

[Reaction sequence 2 (genes listed for only part of it)]
1. Acetyl-CoA <=> Malonyl-CoA. ATP + Acetyl-CoA + HCO3- <=> ADP + Orthophosphate + Malonyl-CoA (R00742, EC 6.4.1.2). Catalysed by acetyl-CoA carboxylase, biotin carboxylase subunit: accC (FXF36_02490); acetyl-CoA carboxylase carboxyl transferase subunit alpha: FXF36_02480; acetyl-CoA carboxylase carboxyl transferase subunit beta: FXF36_02485; acetyl-CoA carboxylase biotin carboxyl carrier protein: accB (FXF36_02495).
2. Malonyl-CoA => Malonyl-[acyl-carrier protein]. Malonyl-CoA + Acyl-carrier protein <=> CoA + Malonyl-[acyl-carrier protein] (R01626, EC 2.3.1.39). Catalysed by [acyl-carrier-protein] S-malonyltransferase: fabD (FXF36_02465), fabD (FXF36_14970).
3. From the substrate of step 1: Acetyl-CoA => Acetyl-[acyl-carrier protein]. Reaction R01624. No gene is listed for this step.
4. Acetyl-[acyl-carrier protein] + Malonyl-[acyl-carrier protein] => Acetoacetyl-[acp]. Reaction R04355 (fabF), as in step 1 of reaction sequence 1.
  Alternative to steps 3-4: Acetyl-CoA + Malonyl-[acyl-carrier protein] => Acetoacetyl-[acp]. Acetyl-CoA + Malonyl-[acyl-carrier protein] <=> Acetoacetyl-[acp] + CoA + CO2 (R10707, EC 2.3.1.180). Catalysed by 3-oxoacyl-[acyl-carrier-protein] synthase III: FXF36_02475, FXF36_14955.

[Further reactions]
  Hexadecanoic acid => Palmitoyl-CoA. ATP + Hexadecanoic acid + CoA <=> AMP + Palmitoyl-CoA + Diphosphate (R01280, EC 6.2.1.3). Catalysed by long-chain-fatty-acid---CoA ligase: FXF36_08005, FXF36_08020, FXF36_08030, FXF36_08040, FXF36_08455.
  Acyl-[acyl-carrier protein] + Malonyl-[acyl-carrier protein] => 3-Oxoacyl-[acyl-carrier protein]. Acyl-[acyl-carrier protein] + Malonyl-[acyl-carrier protein] <=> 3-Oxoacyl-[acyl-carrier protein] + CO2 + Acyl-carrier protein (R02768, EC 2.3.1.179). Catalysed by 3-oxoacyl-[acyl-carrier-protein] synthase II: fabF.
  3-Oxoacyl-[acyl-carrier protein] <=> (3R)-3-Hydroxyacyl-[acyl-carrier protein]. (3R)-3-Hydroxyacyl-[acyl-carrier protein] + NADP+ <=> 3-Oxoacyl-[acyl-carrier protein] + NADPH + H+ (R02767, EC 1.1.1.100). Catalysed by 3-oxoacyl-[acyl-carrier protein] reductase: FXF36_05190, fabG, FXF36_08195.
  (3R)-3-Hydroxyacyl-[acyl-carrier protein] <=> trans-2,3-Dehydroacyl-[acyl-carrier protein]. (3R)-3-Hydroxyacyl-[acyl-carrier protein] <=> trans-2,3-Dehydroacyl-[acyl-carrier protein] + H2O (R10208, EC 4.2.1.59). Catalysed by 3-hydroxyacyl-[acyl-carrier-protein] dehydratase: fabZ.
  trans-2,3-Dehydroacyl-[acyl-carrier protein] <=> Acyl-[acyl-carrier protein]. Acyl-[acyl-carrier protein] + NAD+ <=> trans-2,3-Dehydroacyl-[acyl-carrier protein] + NADH + H+ (R01403, EC 1.3.1.9). Catalysed by enoyl-[acyl-carrier protein] reductase II: FXF36_02470.
  Hexadecanoyl-[acp] + Malonyl-[acyl-carrier protein] => 3-Oxostearoyl-[acp]. Hexadecanoyl-[acp] + Malonyl-[acyl-carrier protein] <=> 3-Oxostearoyl-[acp] + Acyl-carrier protein + CO2 (R07762, EC 2.3.1.179). Catalysed by 3-oxoacyl-[acyl-carrier-protein] synthase II: fabF.
  3-Oxostearoyl-[acp] <=> (3R)-3-Hydroxyoctadecanoyl-[acyl-carrier protein]. 3-Oxostearoyl-[acp] + NADPH + H+ <=> (3R)-3-Hydroxyoctadecanoyl-[acyl-carrier protein] + NADP+ (R07763, EC 1.1.1.100). Catalysed by 3-oxoacyl-[acyl-carrier protein] reductase: FXF36_05190, fabG, FXF36_08195.
  (3R)-3-Hydroxyoctadecanoyl-[acyl-carrier protein] <=> (2E)-Octadecenoyl-[acp]. (3R)-3-Hydroxyoctadecanoyl-[acyl-carrier protein] <=> (2E)-Octadecenoyl-[acp] + H2O (R07764, EC 2.3.1.-, 4.2.1.-). Catalysed by 3-hydroxyacyl-[acyl-carrier-protein] dehydratase: fabZ.
  (2E)-Octadecenoyl-[acp] <=> Octadecanoyl-[acyl-carrier protein]. (2E)-Octadecenoyl-[acp] + NADH + H+ <=> Octadecanoyl-[acyl-carrier protein] + NAD+ (R07765, EC 1.3.1.9). Catalysed by enoyl-[acyl-carrier protein] reductase II: FXF36_02470.
  Long-chain fatty acid => Long-chain acyl-CoA. ATP + Long-chain fatty acid + CoA <=> AMP + Diphosphate + Long-chain acyl-CoA (R00390, EC 6.2.1.3). Catalysed by long-chain-fatty-acid---CoA ligase: FXF36_08005, FXF36_08020, FXF36_08030, FXF36_08040, FXF36_08455.

[Compounds on the reference map, across all species]
Acetyl-CoA; Malonyl-CoA; Palmitoyl-CoA; Acyl-[acyl-carrier protein]; Acyl-carrier protein; Hexadecanoic acid; Malonate; Long-chain fatty acid; 3-Oxoacyl-[acyl-carrier protein]; trans-2,3-Dehydroacyl-[acyl-carrier protein]; (9Z)-Octadecenoic acid; Oleoyl-[acyl-carrier protein]; Malonyl-[acyl-carrier protein]; (3R)-3-Hydroxyacyl-[acyl-carrier protein]; Octadecanoic acid; Decanoic acid; Dodecanoic acid; Long-chain acyl-CoA; Acetyl-[acyl-carrier protein]; Octadecanoyl-[acyl-carrier protein]; cis-Dec-3-enoyl-[acp]; But-2-enoyl-[acyl-carrier protein]; (3R)-3-Hydroxybutanoyl-[acyl-carrier protein]; (3R)-3-Hydroxydecanoyl-[acyl-carrier protein]; (3R)-3-Hydroxyoctanoyl-[acyl-carrier protein]; (3R)-3-Hydroxypalmitoyl-[acyl-carrier protein]; (3R)-3-Hydroxytetradecanoyl-[acyl-carrier protein]; Dodecanoyl-[acyl-carrier protein]; Acetoacetyl-[acp]; Butyryl-[acp]; 3-Oxohexanoyl-[acp]; (3R)-3-Hydroxyhexanoyl-[acyl-carrier protein]; trans-Hex-2-enoyl-[acp]; Hexanoyl-[acp]; 3-Oxooctanoyl-[acp]; trans-Oct-2-enoyl-[acp]; Octanoyl-[acp]; 3-Oxodecanoyl-[acp]; trans-Dec-2-enoyl-[acp]; Decanoyl-[acp]; 3-Oxododecanoyl-[acp]; (3R)-3-Hydroxydodecanoyl-[acyl-carrier protein]; trans-Dodec-2-enoyl-[acp]; 3-Oxotetradecanoyl-[acp]; trans-Tetradec-2-enoyl-[acp]; Tetradecanoyl-[acp]; 3-Oxohexadecanoyl-[acp]; trans-Hexadec-2-enoyl-[acp]; Hexadecanoyl-[acp]; Octanoic acid; Tetradecanoic acid; (9Z)-Hexadecenoic acid; 3-Oxostearoyl-[acp]; (3R)-3-Hydroxyoctadecanoyl-[acyl-carrier protein]; (2E)-Octadecenoyl-[acp]; Hexadecenoyl-[acyl-carrier protein]; Long-chain acyl-[acyl-carrier protein]; n-7 Unsaturated acyl-[acyl-carrier protein]

Name of this pathway: Fatty acid biosynthesis - Pseudobutyrivibrio xylanivorans
KEGG pathway pxv00061
Class: Metabolism > Lipid metabolism

[Modules complete in this genome]
  beta-Oxidation, acyl-CoA synthesis (M00086)
  Fatty acid biosynthesis, initiation (M00082)
  Fatty acid biosynthesis, elongation (M00083)

[Related pathways]
  Citrate cycle (TCA cycle); Fatty acid degradation; beta-Alanine metabolism; Glycerolipid metabolism; Glycerophospholipid metabolism; Pyruvate metabolism
